Autophagy - other - Lycium barbarum (goji berry)
KEGG pathway lbb04136
Organism: Lycium barbarum (goji berry) (Eukaryotes > Plants > Eudicots > Nightshade family)
Genes are placed on KEGG's reference pathway by orthology. The organism may not use every step.
Class: Cellular Processes > Transport and catabolism

## Interactions and regulation (reference wiring, genes placed by orthology)
* 132631363 [RAPTOR]/132606757 [RAPTOR] binds 132598911 [MTOR].
* 132598911 [MTOR] binds 132634336 [MLST8].
* The complex of 132631363 [RAPTOR]/132606757 [RAPTOR] + 132598911 [MTOR] + 132634336 [MLST8] inhibits the complex of 132625798 [ULK2] + 132632216 [ATG13]/132602894 [ATG13] + 132602912 [ATG11] by phosphorylation.
* The complex of 132631363 [RAPTOR]/132606757 [RAPTOR] + 132598911 [MTOR] + 132634336 [MLST8] activates 132604615 [IGBP1]/132626036 [IGBP1].
* 132604615 [IGBP1]/132626036 [IGBP1] activates 132613510 [PPP2C] group (132613510 [PPP2C], 132641450 [PPP2C], 132626053 [PPP2C], 132626070 [PPP2C], 132626416 [PPP2C], 132645082 [PPP2C]).
* 132613510 [PPP2C] group inhibits the complex of 132625798 [ULK2] + 132632216 [ATG13]/132602894 [ATG13] + 132602912 [ATG11] by dephosphorylation.
* 132625798 [ULK2] activates 132632216 [ATG13]/132602894 [ATG13].
* 132632216 [ATG13]/132602894 [ATG13] binds 132602912 [ATG11].
* 132613742 [PIK3C3] activates 1-Phosphatidyl-D-myo-inositol by phosphorylation.
* 132631628 [ATG10L] activates 132603746 [ATG12].
* 132606331 [ATG5] binds 132603746 [ATG12].
* 132632551 [ATG16L1] binds the complex of 132603746 [ATG12] + 132606331 [ATG5].
* The complex of 132632551 [ATG16L1] + 132603746 [ATG12] + 132606331 [ATG5] indirectly activates 132628164 [GABARAP] group (132628164 [GABARAP], 132616552 [GABARAP], 132616774 [GABARAP], 132635085 [GABARAP], 132621576 [GABARAP], 132609823 [GABARAP], 132644903 [GABARAP]).
* The complex of 132632551 [ATG16L1] + 132603746 [ATG12] + 132606331 [ATG5] activates 132638691 [ATG3].
* 132638691 [ATG3] activates 132628164 [GABARAP] group.
* 132626020 [ATG4] activates 132628164 [GABARAP] group.
* 132626020 [ATG4] inhibits the complex of 132628164 [GABARAP] group + Phosphatidylethanolamine.
* 132600637 [ATG7] activates 132603746 [ATG12] and 132628164 [GABARAP] group.

## Genes
* 132631363: regulatory-associated protein of TOR 1-like isoform X1 [K07204]
* 132606757: regulatory-associated protein of TOR 1-like [K07204]
* 132598911: serine/threonine-protein kinase TOR isoform X1 [K07203; EC 2.7.11.1]
* 132634336: target of rapamycin complex subunit LST8-1 isoform X1 [K08266]
* 132625798: serine/threonine-protein kinase ATG1c-like [K08269; EC 2.7.11.1]
* 132632216: autophagy-related protein 13a [K08331]
* 132602894: autophagy-related protein 13a-like isoform X1 [K08331]
* 132602912: autophagy-related protein 11 [K08330]
* 132604615: PP2A regulatory subunit TAP46-like isoform X1 [K17606]
* 132626036: PP2A regulatory subunit TAP46 [K17606]
* 132613510: serine/threonine-protein phosphatase PP2A-2 catalytic subunit-like [K04382; EC 3.1.3.16]
* 132641450: serine/threonine-protein phosphatase PP2A-2 catalytic subunit-like [K04382; EC 3.1.3.16]
* 132626053: serine/threonine-protein phosphatase PP2A catalytic subunit-like [K04382; EC 3.1.3.16]
* 132626070: serine/threonine-protein phosphatase PP2A-2 catalytic subunit [K04382; EC 3.1.3.16]
* 132626416: serine/threonine-protein phosphatase PP2A catalytic subunit [K04382; EC 3.1.3.16]
* 132645082: serine/threonine-protein phosphatase PP2A-5 catalytic subunit [K04382; EC 3.1.3.16]
* 132616231: autophagy-related protein 9 [K17907]
* 132599046: autophagy-related protein 2 isoform X1 [K17906]
* 132602898: autophagy-related protein 18b [K17908]
* 132640681: beclin-1-like protein [K08334]
* 132613742: phosphatidylinositol 3-kinase, root isoform [K00914; EC 2.7.1.137]
* 132613469: serine/threonine-protein kinase VPS15 isoform X1 [K08333; EC 2.7.11.1]
* 132603746: ubiquitin-like protein ATG12 isoform X1 [K08336]
* 132606331: autophagy protein 5 [K08339]
* 132632551: autophagy-related protein 16 isoform X1 [K17890]
* 132600637: ubiquitin-like modifier-activating enzyme atg7 [K08337]
* 132631628: ubiquitin-like-conjugating enzyme ATG10 [K17888]
* 132638691: autophagy-related protein 3 isoform X1 [K08343]
* 132628164: autophagy-related protein 8C-like [K08341]
* 132616552: autophagy-related protein 8C-like isoform X1 [K08341]
* 132616774: autophagy-related protein 8C-like [K08341]
* 132635085: autophagy-related protein 8f-like [K08341]
* 132621576: autophagy-related protein 8C-like [K08341]
* 132609823: autophagy-related protein 8f [K08341]
* 132644903: autophagy-related protein 8i isoform X1 [K08341]
* 132626020: cysteine protease ATG4-like isoform X1 [K08342; EC 3.4.22.-]
